# Cyanoamino acid metabolism - Burkholderia aenigmatica
KEGG pathway baen00460
Organism: Burkholderia aenigmatica (Prokaryotes > Bacteria > Betaproteobacteria > Burkholderia)
The steps and any description are KEGG's general ones. This genome's genes are matched to them by orthology.
Class: Metabolism > Metabolism of other amino acids

[Reactions]
- Formamide => Ammonia. Formamide + H2O <=> Formate + Ammonia (R00524, EC 3.5.1.49). Catalysed by formamidase: L3V59_37615, L3V59_40150.
- alpha-Aminopropiononitrile => Alanine. alpha-Aminopropiononitrile + 2 H2O <=> Alanine + Ammonia (R03542, EC 3.5.5.1). Catalysed by nitrilase: L3V59_03370.
- gamma-Amino-gamma-cyanobutanoate => Glutamate. gamma-Amino-gamma-cyanobutanoate + 2 H2O <=> Glutamate + Ammonia (R01887, EC 3.5.5.1). Catalysed by nitrilase: L3V59_03370.
- L-Asparagine => L-Aspartate. L-Asparagine + H2O <=> L-Aspartate + Ammonia (R00485, EC 3.5.1.1). Catalysed by L-asparaginase: L3V59_10650; L-asparaginase / beta-aspartyl-peptidase: L3V59_19445.
- 3-Cyano-L-alanine => gamma-Glutamyl-beta-cyanoalanine. 3-Cyano-L-alanine + L-Glutamate <=> gamma-Glutamyl-beta-cyanoalanine + H2O (R03970, EC 2.3.2.2). Catalysed by gamma-glutamyltranspeptidase / glutathione hydrolase: L3V59_38355, L3V59_15385, ggt (L3V59_16545), ggt (L3V59_19540), ggt (L3V59_24000).
- 3-Aminopropiononitrile => gamma-Glutamyl-beta-aminopropiononitrile. 3-Aminopropiononitrile + L-Glutamate <=> gamma-Glutamyl-beta-aminopropiononitrile + H2O (R03971, EC 2.3.2.2). Catalysed by gamma-glutamyltranspeptidase / glutathione hydrolase: L3V59_38355, L3V59_15385, ggt.
- Dhurrin => (S)-4-Hydroxymandelonitrile. Dhurrin + H2O <=> (S)-4-Hydroxymandelonitrile + beta-D-Glucose (R10035, EC 3.2.1.21). Catalysed by beta-glucosidase: L3V59_14000, L3V59_19710; beta-glucosidase: L3V59_16845.
- Glycine <=> L-Serine. 5,10-Methylenetetrahydrofolate + Glycine + H2O <=> Tetrahydrofolate + L-Serine (R00945, EC 2.1.2.1). Catalysed by glycine hydroxymethyltransferase: L3V59_31440, L3V59_26190.
- Prunasin => Mandelonitrile. Prunasin + H2O <=> Mandelonitrile + D-Glucose (R02558, EC 3.2.1.21). Catalysed by beta-glucosidase: L3V59_14000, L3V59_19710; beta-glucosidase: L3V59_16845.
- Amygdalin => Prunasin. Prunasin + D-Glucose <=> Amygdalin + H2O (R02985, EC 3.2.1.21). Catalysed by beta-glucosidase: L3V59_14000, L3V59_19710; beta-glucosidase: L3V59_16845.
- Lotaustralin => (2R)-2-Hydroxy-2-methylbutanenitrile. Lotaustralin + H2O <=> (2R)-2-Hydroxy-2-methylbutanenitrile + beta-D-Glucose (R10039, EC 3.2.1.21). Catalysed by beta-glucosidase: L3V59_14000, L3V59_19710; beta-glucosidase: L3V59_16845.
- Linamarin => Acetone cyanohydrin. Linamarin + H2O <=> Acetone cyanohydrin + beta-D-Glucose (R10040, EC 3.2.1.21). Catalysed by beta-glucosidase: L3V59_14000, L3V59_19710; beta-glucosidase: L3V59_16845.
